# External stimuli response > light > red/far red light > substrate adaptor module of CUL4-DDB1 ubiquitin ligase complex > regulator component SPA

Organism: Fragaria vesca
Source: MapMan bin assignment (PLAZA 5.0)

Genes assigned to this bin (2):
- FvH4_5g04010
- FvH4_7g15970

Identifier: 26.1.1.3.2
Parent bin: External stimuli response > light > red/far red light > substrate adaptor module of CUL4-DDB1 ubiquitin ligase complex
